# One carbon pool by folate - Flavobacterium humidisoli
KEGG pathway fhu00670
Organism: Flavobacterium humidisoli (Prokaryotes > Bacteria > Bacteroidota > Flavobacterium)
The steps and any description are KEGG's general ones. This genome's genes are matched to them by orthology.
Class: Metabolism > Metabolism of cofactors and vitamins

Methionine degradation (module M00035, complete in this genome)
1) L-Methionine => S-Adenosyl-L-methionine. Orthophosphate + Diphosphate + S-Adenosyl-L-methionine <=> ATP + L-Methionine + H2O (R00177, EC 2.5.1.6). Catalysed by S-adenosylmethionine synthetase: metK (M0M44_07655).
2) S-Adenosyl-L-methionine => S-Adenosyl-L-homocysteine. S-Adenosyl-L-methionine + DNA cytosine <=> S-Adenosyl-L-homocysteine + 5-Methylcytosine in DNA (R04858, EC 2.1.1.37). Catalysed by DNA (cytosine-5)-methyltransferase 1: dcm (M0M44_03465).
3) S-Adenosyl-L-homocysteine => L-Homocysteine. S-Adenosyl-L-homocysteine + H2O <=> Adenosine + L-Homocysteine (R00192, EC 3.13.2.1). Catalysed by adenosylhomocysteinase: ahcY (M0M44_08155).
4) L-Serine + L-Homocysteine => L-Cystathionine. L-Serine + L-Homocysteine <=> L-Cystathionine + H2O (R01290, EC 4.2.1.22). Catalysed by cystathionine beta-synthase: M0M44_10015, M0M44_14295.

C1-unit interconversion, prokaryotes (module M00140, partly present)
1) Tetrahydrofolate <=> 5,10-Methylenetetrahydrofolate. 5,10-Methylenetetrahydrofolate + Glycine + H2O <=> Tetrahydrofolate + L-Serine (R00945, EC 2.1.2.1). Catalysed by glycine hydroxymethyltransferase: M0M44_15280.
2) 5,10-Methylenetetrahydrofolate <=> 5,10-Methenyltetrahydrofolate. 5,10-Methylenetetrahydrofolate + NADP+ <=> 5,10-Methenyltetrahydrofolate + NADPH (R01220, EC 1.5.1.5). Catalysed by methylenetetrahydrofolate dehydrogenase (NADP+) / methenyltetrahydrofolate cyclohydrolase: M0M44_01215.
3) 5,10-Methenyltetrahydrofolate <=> 10-Formyltetrahydrofolate. 5,10-Methenyltetrahydrofolate + H2O <=> 10-Formyltetrahydrofolate + H+ (R01655, EC 3.5.4.9). Catalysed by methylenetetrahydrofolate dehydrogenase (NADP+) / methenyltetrahydrofolate cyclohydrolase: M0M44_01215.
4) 10-Formyltetrahydrofolate <=> Tetrahydrofolate. Reaction R00943. No gene is listed for this step.

Further reactions
* 5-Methyltetrahydrofolate <=> Tetrahydrofolate. 5-Methyltetrahydrofolate + L-Homocysteine <=> Tetrahydrofolate + L-Methionine (R00946, EC 2.1.1.13). Catalysed by 5-methyltetrahydrofolate--homocysteine methyltransferase: M0M44_07760, metH (M0M44_07765).
* Tetrahydrofolate <=> 5,10-Methylenetetrahydrofolate. [Protein]-S8-aminomethyldihydrolipoyllysine + Tetrahydrofolate <=> Dihydrolipoylprotein + 5,10-Methylenetetrahydrofolate + Ammonia (R04125, EC 2.1.2.10). Catalysed by glycine cleavage system T protein (aminomethyltransferase): gcvT (M0M44_14340).
* 5,10-Methylenetetrahydrofolate <=> Dihydrofolate. dUMP + 5,10-Methylenetetrahydrofolate <=> Dihydrofolate + dTMP (R02101, EC 2.1.1.45). Catalysed by thymidylate synthase: M0M44_07585.
* Dihydrofolate <=> Tetrahydrofolate. Tetrahydrofolate + NAD+ <=> Dihydrofolate + NADH + H+ (R00936, EC 1.5.1.3). Catalysed by dihydrofolate reductase: M0M44_07570.
* Dihydrofolate <=> Tetrahydrofolate. Tetrahydrofolate + NADP+ <=> Dihydrofolate + NADPH + H+ (R00939, EC 1.5.1.3). Catalysed by dihydrofolate reductase: M0M44_07570.
* 5,10-Methylenetetrahydrofolate => 5-Methyltetrahydrofolate. 5-Methyltetrahydrofolate + NAD+ <=> 5,10-Methylenetetrahydrofolate + NADH + H+ (R07168, EC 1.5.1.54). Catalysed by methylenetetrahydrofolate reductase (NADH): metF (M0M44_07770).
* 5,10-Methenyltetrahydrofolate => Folinic acid. Folinic acid <=> 5,10-Methenyltetrahydrofolate + H2O (R02300, EC 2.1.2.10). Catalysed by glycine cleavage system T protein (aminomethyltransferase): gcvT.
* Folinic acid => 5,10-Methenyltetrahydrofolate. ATP + Folinic acid + H+ <=> ADP + Orthophosphate + 5,10-Methenyltetrahydrofolate (R02301, EC 6.3.3.2). Catalysed by 5-formyltetrahydrofolate cyclo-ligase: M0M44_03885.
* 5,10-Methenyltetrahydrofolate => Tetrahydrofolate. 5'-Phosphoribosylglycinamide + 5,10-Methenyltetrahydrofolate + H2O <=> 5'-Phosphoribosyl-N-formylglycinamide + Tetrahydrofolate (R04326, EC 2.1.2.2). Catalysed by phosphoribosylglycinamide formyltransferase 1: purN (M0M44_05930).
* 10-Formyltetrahydrofolate => Tetrahydrofolate. 10-Formyltetrahydrofolate + H2O <=> Formate + Tetrahydrofolate (R00944, EC 3.5.1.10). Catalysed by formyltetrahydrofolate deformylase: purU (M0M44_13025).
* 10-Formyltetrahydrofolate <=> Tetrahydrofolate. 10-Formyltetrahydrofolate + 5'-Phosphoribosylglycinamide <=> Tetrahydrofolate + 5'-Phosphoribosyl-N-formylglycinamide (R04325, EC 2.1.2.2). Catalysed by phosphoribosylglycinamide formyltransferase 1: purN.
* 10-Formyltetrahydrofolate <=> Tetrahydrofolate. 10-Formyltetrahydrofolate + 1-(5'-Phosphoribosyl)-5-amino-4-imidazolecarboxamide <=> Tetrahydrofolate + 1-(5'-Phosphoribosyl)-5-formamido-4-imidazolecarboxamide (R04560, EC 2.1.2.3). Catalysed by phosphoribosylaminoimidazolecarboxamide formyltransferase / IMP cyclohydrolase: purH (M0M44_07520).
* Folate => Tetrahydrofolate. Tetrahydrofolate + 2 NAD+ <=> Folate + 2 NADH + 2 H+ (R00937, EC 1.5.1.3). Catalysed by dihydrofolate reductase: M0M44_07570.
* Folate => Tetrahydrofolate. Tetrahydrofolate + 2 NADP+ <=> Folate + 2 NADPH + 2 H+ (R00940, EC 1.5.1.3). Catalysed by dihydrofolate reductase: M0M44_07570.
* Folate <=> Dihydrofolate. Dihydrofolate + NAD+ <=> Folate + NADH + H+ (R02235, EC 1.5.1.3). Catalysed by dihydrofolate reductase: M0M44_07570.
* Folate <=> Dihydrofolate. Dihydrofolate + NADP+ <=> Folate + NADPH + H+ (R02236, EC 1.5.1.3). Catalysed by dihydrofolate reductase: M0M44_07570.

Other genes on the map
* gcvP (M0M44_02170): aminomethyl-transferring glycine dehydrogenase [K00281; EC 1.4.4.2]
* lpdA (M0M44_12180): dihydrolipoyl dehydrogenase [K00382; EC 1.8.1.4]
* lpdA (M0M44_21715): dihydrolipoyl dehydrogenase [K00382; EC 1.8.1.4]
* gcvH (M0M44_08535): glycine cleavage system protein GcvH [K02437]

Modules complete in this genome
* Methionine degradation (M00035)
* Glycine cleavage system (M00621)
